Complex: Predicted complex RUNDC3A-RUNDC3B
Organism: Homo sapiens
Complex Portal accession: CPX-12027

Components:
RUNDC3A (RUN domain-containing protein 3A, UniProt Q59EK9)
RUNDC3B (RUN domain-containing protein 3B, UniProt Q96NL0)

hu.MAP: huMAP3_03581.1
Evidence: machine learning method evidence used in automatic assertion (ECO:0008004)